Purine metabolism in Candidatus Ishikawaella capsulata Mpkobe
Subsystem of KBase model GCF_000828515.1, a genome-scale metabolic model of Candidatus Ishikawaella capsulata Mpkobe. It holds 39 reactions and 17 genes.
The model file names no subsystems; reactions are grouped by the subsystem or pathway that their identifiers have in BiGG, VMH, KEGG or MetaCyc, so a group may be only a fragment of its pathway.

reaction | equation | compartment | EC | gene rule | PMID
rxn01358_c0: inosine:phosphate alpha-D-ribosyltransferase | Phosphate + Inosine <-> HYXN + Ribose 1-phosphate | cytosol | 2.4.2.1, 2.4.2.15 | ICMP_RS02795 | -
rxn00836_c0: IMP:diphosphate phospho-D-ribosyltransferase | PRPP + HYXN -> PPi + H+ + IMP | cytosol | 2.4.2.8 | ICMP_RS01085 | -
rxn00838_c0: IMP:L-aspartate ligase (GDP-forming) | GTP + L-Aspartate + IMP -> Phosphate + GDP + 2 H+ + Adenylosuccinate | cytosol | 6.3.4.4 | ICMP_RS00865 | -
rxn00800_c0: N6-(1,2-dicarboxyethyl)AMP AMP-lyase (fumarate-forming) | Adenylosuccinate <-> AMP + Fumarate | cytosol | 4.3.2.2 | ICMP_RS01785 | -
rxn03136_c0: 1-(5'-Phosphoribosyl)-5-amino-4-(N-succinocarboxamide)-imidazole AMP-lyase | SAICAR <-> H+ + Fumarate + AICAR | cytosol | 4.3.2.2 | ICMP_RS01785 | -
rxn03137_c0: 10-Formyltetrahydrofolate:5'-phosphoribosyl-5-amino-4-imidazolecarboxamide formyltransferase | 10-Formyltetrahydrofolate + AICAR <-> Tetrahydrofolate + FAICAR | cytosol | 2.1.2.3 | ICMP_RS02565 | -
rxn00832_c0: IMP 1,2-hydrolase (decyclizing) | H2O + IMP <-> FAICAR | cytosol | 2.1.2.3, 3.5.4.10 | ICMP_RS02565 | -
rxn00834_c0: IMP:NAD+ oxidoreductase | H2O + NAD + IMP <-> NADH + H+ + XMP | cytosol | 1.1.1.205 | ICMP_RS00375 | -
rxn00917_c0: Xanthosine-5'-phosphate:L-glutamine amido-ligase (AMP-forming) | H2O + ATP + L-Glutamine + XMP -> PPi + AMP + L-Glutamate + 3 H+ + GMP | cytosol | 6.3.5.2 | ICMP_RS00380 | -
rxn00239_c0: ATP:GMP phosphotransferase | ATP + H+ + GMP <-> ADP + GDP | cytosol | 2.7.4.8 | ICMP_RS03230 | -
rxn01985_c0: Deoxyinosine:orthophosphate ribosyltransferase | Phosphate + Deoxyinosine <-> HYXN + deoxyribose-1-phosphate | cytosol | 2.4.2.1, 2.4.2.4 | ICMP_RS02795 | -
rxn01859_c0: Deoxyadenosine:orthophosphate ribosyltransferase | Phosphate + Deoxyadenosine <-> Adenine + deoxyribose-1-phosphate | cytosol | 2.4.2.1 | ICMP_RS02795 | -
rxn00139_c0: AMP:diphosphate phospho-D-ribosyltransferase | PRPP + Adenine -> PPi + AMP + H+ | cytosol | 2.4.2.7, 2.4.2.8 | ICMP_RS01690 | -
rxn01138_c0: Adenosine:phosphate alpha-D-ribosyltransferase | Phosphate + Adenosine <-> Adenine + Ribose 1-phosphate | cytosol | 2.4.2.1 | ICMP_RS02795 | -
rxn01548_c0: guanosine:phosphate alpha-D-ribosyltransferase | Phosphate + Guanosine <-> Guanine + Ribose 1-phosphate | cytosol | 2.4.2.1, 2.4.2.15 | ICMP_RS02795 | -
rxn00915_c0: GMP:diphosphate 5-phospho-alpha-D-ribosyltransferase | PRPP + Guanine -> PPi + H+ + GMP | cytosol | 2.4.2.22, 2.4.2.7, 2.4.2.8 | ICMP_RS01085 | -
rxn01446_c0: Deoxyguanosine:orthophosphate ribosyltransferase | Phosphate + Deoxyguanosine <-> Guanine + deoxyribose-1-phosphate | cytosol | 2.4.2.1, 2.4.2.4 | ICMP_RS02795 | -
rxn01649_c0: Xanthosine:orthophosphate ribosyltransferase | Phosphate + Xanthosine <-> XAN + Ribose 1-phosphate | cytosol | 2.4.2.-, 2.4.2.1 | ICMP_RS02795 | -
rxn01544_c0: XMP:pyrophosphate phosphoribosyltransferase | PRPP + XAN -> PPi + H+ + XMP | cytosol | 2.4.2.22, 2.4.2.8 | ICMP_RS01085 | -
rxn00097_c0: ATP:AMP phosphotransferase | ATP + AMP + H+ <-> 2 ADP | cytosol | 2.7.4.3 | ICMP_RS01670 | -
rxn04457_c0: rxn04457 | 5-Hydroxy-2-oxo-4-ureido-2,5-dihydro-1H-imidazole-5-carboxylate -> CO2 + (R)-Allantoin | cytosol | - | - | -
rxn00237_c0: ATP:GDP phosphotransferase | ATP + GDP <-> ADP + GTP | cytosol | 2.7.4.6 | ICMP_RS00345 | -
rxn00095_c0: P1,P4-bis(5'-adenosyl)-tetraphosphate nucleotidebisphosphohydrolase | H2O + AppppA -> 2 ADP | cytosol | 3.6.1.41 | ICMP_RS01615 | -
rxn01509_c0: ATP:(d)GMP phosphotransferase | ATP + H+ + dGMP <-> ADP + dGDP | cytosol | 2.7.4.12, 2.7.4.8 | ICMP_RS03230 | -
rxn01353_c0: ATP:dGDP phosphotransferase | ATP + dGDP <-> ADP + dGTP | cytosol | 2.7.4.6 | ICMP_RS00345 | -
rxn00515_c0: ATP:IDP phosphotransferase | ATP + IDP <-> ADP + ITP | cytosol | 2.7.4.6 | ICMP_RS00345 | -
rxn05231_c0: 2'-Deoxyadenosine 5'-diphosphate:oxidized-thioredoxin 2'-oxidoreductase | ADP + trdrd -> H2O + dADP + trdox | cytosol | 1.17.4.1 | ICMP_RS00310 or ICMP_RS00315 | -
rxn01127_c0: ATP:dAMP phosphotransferase | ATP + H+ + dAMP <-> ADP + dADP | cytosol | 2.7.4.11, 2.7.4.3 | ICMP_RS01670 | -
rxn00839_c0: ATP:dADP phosphotransferase | ATP + dADP <-> ADP + dATP | cytosol | 2.7.4.6 | ICMP_RS00345 | -
rxn00379_c0: ATP:sulfate adenylyltransferase | ATP + Sulfate <-> PPi + APS | cytosol | 2.7.7.4 | ICMP_RS00625 or ICMP_RS00620 | -
rxn00361_c0: ATP:adenylylsulfate 3'-phosphotransferase | ATP + APS <-> ADP + 3-phosphoadenylylsulfate + H+ | cytosol | 2.7.1.25 | ICMP_RS00615 | -
rxn05233_c0: 2'-Deoxyguanosine 5'-diphosphate:oxidized-thioredoxin 2'-oxidoreductase | GDP + trdrd -> H2O + dGDP + trdox | cytosol | 1.17.4.1 | ICMP_RS00310 or ICMP_RS00315 | -
rxn00327_c0: (S)-ureidoglycolate amidohydrolase (decarboxylating) | CO2 + 2 NH3 + Glyoxalate -> H2O + 2 H+ + Ureidoglycolate | cytosol | 3.5.1.116, 3.5.3.19 | - | -
rxn01522_c0: xanthine:NAD+ oxidoreductase | NADH + H+ + Urate -> H2O + NAD + XAN | cytosol | 1.1.1.204, 1.17.1.4 | - | -
rxn00774_c0: Ribose-5-phosphate:ammonia ligase (ADP-forming) | ATP + NH3 + ribose-5-phosphate -> ADP + Phosphate + H+ + 5-Phosphoribosylamine | cytosol | 6.3.4.7 | - | -
rxn02895_c0: 5-Phospho-D-ribosylamine:glycine ligase (ADP-forming) | ATP + Glycine + 5-Phosphoribosylamine -> ADP + Phosphate + H+ + GAR | cytosol | 6.3.4.13 | - | -
rxn03004_c0: 10-Formyltetrahydrofolate:5'-phosphoribosylglycinamide formyltransferase | 10-Formyltetrahydrofolate + GAR -> H+ + Tetrahydrofolate + N-Formyl-GAR | cytosol | 2.1.2.2 | - | -
rxn03084_c0: 5'-Phosphoribosylformylglycinamide:L-glutamine amido-ligase (ADP-forming) | H2O + ATP + L-Glutamine + N-Formyl-GAR -> ADP + Phosphate + L-Glutamate + H+ + 5'-Phosphoribosylformylglycinamidine | cytosol | 6.3.5.3 | - | -
rxn02937_c0: 2-(Formamido)-N1-(5-phosphoribosyl)acetamidine cyclo-ligase (ADP-forming) | ATP + 5'-Phosphoribosylformylglycinamidine -> ADP + Phosphate + H+ + AIR | cytosol | 6.3.3.1 | - | -

Genes: ICMP_RS01085, ICMP_RS02795, ICMP_RS01785, ICMP_RS00615, ICMP_RS01670, ICMP_RS00380, ICMP_RS01690, ICMP_RS00345, ICMP_RS00865, ICMP_RS01615, ICMP_RS03230, ICMP_RS02565, ICMP_RS00310, ICMP_RS00315, ICMP_RS00625, ICMP_RS00620, ICMP_RS00375